Organism: Desulforamulus hydrothermalis Lam5 = DSM 18033. Proteins placed by automatic annotation (unreviewed entries).

Sub-pathway: formate from pyruvate
Step 1 of 1: formate C-acetyltransferase (EC 2.3.1.54). Genes: pfl (DESHY_40084, K8DZK6)
  formate + acetyl-CoA = pyruvate + CoA [RHEA:11844]

Pathway: pyruvate fermentation (fermentation) in Desulforamulus hydrothermalis Lam5 = DSM 18033.
